Arginine biosynthesis - Phodopus roborovskii (desert hamster)
KEGG pathway prob00220
Organism: Phodopus roborovskii (desert hamster) (Eukaryotes > Animals > Mammals > Rodents)
The steps and any description are KEGG's general ones. This genome's genes are matched to them by orthology.
Class: Metabolism > Amino acid metabolism

Urea cycle (module M00029, complete in this genome)
(1) Ammonia => Carbamoyl phosphate. 2 ATP + Ammonia + CO2 + H2O <=> 2 ADP + Orthophosphate + Carbamoyl phosphate (R00149, EC 6.3.4.16). Catalysed by carbamoyl-phosphate synthase (ammonia): Cps1 (127226400).
(2) Carbamoyl phosphate + L-Ornithine => L-Citrulline. Carbamoyl phosphate + L-Ornithine <=> Orthophosphate + L-Citrulline (R01398, EC 2.1.3.3). Catalysed by ornithine carbamoyltransferase: Otc (127217105).
(3) L-Citrulline + L-Aspartate => N-(L-Arginino)succinate. ATP + L-Citrulline + L-Aspartate <=> AMP + Diphosphate + N-(L-Arginino)succinate (R01954, EC 6.3.4.5). Catalysed by argininosuccinate synthase: Ass1 (127222732).
(4) N-(L-Arginino)succinate => L-Arginine + Fumarate. N-(L-Arginino)succinate <=> Fumarate + L-Arginine (R01086, EC 4.3.2.1). Catalysed by argininosuccinate lyase: Asl (127236908).
(5) L-Arginine => L-Ornithine + Urea. L-Arginine + H2O <=> L-Ornithine + Urea (R00551, EC 3.5.3.1). Catalysed by arginase: Arg1 (127215074), Arg2 (127230897).

Ornithine-ammonia cycle (module M00978, partly present)
(1) Ammonia => L-Glutamine. ATP + L-Glutamate + Ammonia <=> ADP + Orthophosphate + L-Glutamine (R00253, EC 6.3.1.2). Catalysed by glutamine synthetase: Glul (127223425).
(2) L-Glutamine => Carbamoyl phosphate. 2 ATP + L-Glutamine + HCO3- + H2O <=> 2 ADP + Orthophosphate + L-Glutamate + Carbamoyl phosphate (R00575, EC 6.3.5.5). Catalysed by carbamoyl-phosphate synthase / aspartate carbamoyltransferase / dihydroorotase: Cad (127220084).
(3) Carbamoyl phosphate => L-Citrulline. Reaction R01398 (Otc), as in step 2 of module M00029.
(4) L-Citrulline => N-(L-Arginino)succinate. Reaction R01954 (Ass1), as in step 3 of module M00029.
(5) N-(L-Arginino)succinate => L-Arginine. Reaction R01086 (Asl), as in step 4 of module M00029.
(6) L-Arginine => CO2 + Ammonia. Reaction R13308. No gene is listed for this step.

Further reactions
- L-Glutamate => N-Acetyl-L-glutamate. Acetyl-CoA + L-Glutamate <=> CoA + N-Acetyl-L-glutamate (R00259, EC 2.3.1.1). Catalysed by N-acetylglutamate synthase: Nags (127217434).
- N-Acetylornithine => L-Ornithine. N-Acetylornithine + H2O <=> Acetate + L-Ornithine (R00669, EC 3.5.1.14). Catalysed by aminoacylase: Acy1 (127237243).
- L-Glutamate <=> Ammonia. L-Glutamate + NAD+ + H2O <=> 2-Oxoglutarate + Ammonia + NADH + H+ (R00243, EC 1.4.1.3). Catalysed by glutamate dehydrogenase (NAD(P)+): Glud1 (127238311).
- L-Glutamate <=> Ammonia. L-Glutamate + NADP+ + H2O <=> 2-Oxoglutarate + Ammonia + NADPH + H+ (R00248, EC 1.4.1.3). Catalysed by glutamate dehydrogenase (NAD(P)+): Glud1.
- L-Arginine <=> L-Citrulline. 2 L-Arginine + 4 Oxygen + 3 NADPH + 3 H+ <=> 2 Nitric oxide + 2 L-Citrulline + 3 NADP+ + 4 H2O (R00557, EC 1.14.13.39). Catalysed by nitric-oxide synthase, brain: Nos1 (127216013); nitric-oxide synthase, inducible: Nos2 (127218827); nitric-oxide synthase, endothelial: Nos3 (127235683).
- L-Glutamine => Ammonia. L-Glutamine + H2O <=> L-Glutamate + Ammonia (R00256, EC 3.5.1.2, 6.3.5.5). Catalysed by glutaminase: Gls2 (127215638), Gls (127226207); carbamoyl-phosphate synthase / aspartate carbamoyltransferase / dihydroorotase: Cad.
- 2-Oxoglutarate => L-Glutamate. L-Alanine + 2-Oxoglutarate <=> Pyruvate + L-Glutamate (R00258, EC 2.6.1.2). Catalysed by alanine transaminase: Gpt (127225715), Gpt2 (127229932).
- 2-Oxoglutarate => L-Glutamate. L-Aspartate + 2-Oxoglutarate <=> Oxaloacetate + L-Glutamate (R00355, EC 2.6.1.1). Catalysed by aspartate aminotransferase, cytoplasmic: Got1l1 (127220484), Got1 (127233283); aspartate aminotransferase, mitochondrial: Got2 (127234850).

Modules complete in this genome
- Urea cycle (M00029)
- Arginine biosynthesis, ornithine => arginine (M00844)
